# Lipoic acid metabolism - Anoxybacillus ayderensis
KEGG pathway aayd00785
Organism: Anoxybacillus ayderensis (Prokaryotes > Bacteria > Bacilli > Anoxybacillus)
Derived from the reference map by orthology, which does not show that the pathway is active here.
Only part of this genome's gene assignments is listed here.
Class: Metabolism > Metabolism of cofactors and vitamins

[Pyruvate oxidation, pyruvate => acetyl-CoA (module M00307, complete in this genome)]
1) Pyruvate + Thiamin diphosphate => 2-(alpha-Hydroxyethyl)thiamine diphosphate. Pyruvate + Thiamin diphosphate <=> 2-(alpha-Hydroxyethyl)thiamine diphosphate + CO2 (R00014, EC 1.2.4.1). Catalysed by pyruvate dehydrogenase E1 component subunit alpha: pdhA (B379_01935); pyruvate dehydrogenase E1 component subunit beta: B379_01930.
2) 2-(alpha-Hydroxyethyl)thiamine diphosphate + Enzyme N6-(lipoyl)lysine <=> [Dihydrolipoyllysine-residue acetyltransferase] S-acetyldihydrolipoyllysine + Thiamin diphosphate (R03270, EC 1.2.4.1). Catalysed by pyruvate dehydrogenase E1 component subunit alpha: pdhA; pyruvate dehydrogenase E1 component subunit beta: B379_01930.
3) [Dihydrolipoyllysine-residue acetyltransferase] S-acetyldihydrolipoyllysine => Acetyl-CoA + Enzyme N6-(dihydrolipoyl)lysine. Acetyl-CoA + Enzyme N6-(dihydrolipoyl)lysine <=> CoA + [Dihydrolipoyllysine-residue acetyltransferase] S-acetyldihydrolipoyllysine (R02569, EC 2.3.1.12). Catalysed by pyruvate dehydrogenase E2 component (dihydrolipoyllysine-residue acetyltransferase): B379_01925.
  Alternative to steps 1-3: Pyruvate => Acetyl-CoA. Pyruvate + CoA + NAD+ <=> Acetyl-CoA + CO2 + NADH + H+ (R00209, EC 1.2.1.104). Catalysed by pyruvate dehydrogenase E1 component subunit alpha: pdhA; pyruvate dehydrogenase E1 component subunit beta: B379_01930; dihydrolipoyl dehydrogenase: lpdA (B379_01920), lpdA (B379_12395); pyruvate dehydrogenase E2 component (dihydrolipoyllysine-residue acetyltransferase): B379_01925. Alternatively: 2 Reduced ferredoxin + Acetyl-CoA + CO2 + 2 H+ <=> 2 Oxidized ferredoxin + Pyruvate + CoA (R01196, EC 1.2.7.1). Catalysed by pyruvate ferredoxin oxidoreductase alpha subunit: B379_14475; pyruvate ferredoxin oxidoreductase gamma subunit: B379_14470.
4) Enzyme N6-(dihydrolipoyl)lysine <=> Enzyme N6-(lipoyl)lysine. Enzyme N6-(dihydrolipoyl)lysine + NAD+ <=> Enzyme N6-(lipoyl)lysine + NADH + H+ (R07618, EC 1.8.1.4). Catalysed by dihydrolipoyl dehydrogenase: lpdA.

[Lipoic acid biosynthesis, animals and bacteria, octanoyl-ACP => dihydrolipoyl-H => dihydrolipoyl-E2 (module M00883, complete in this genome)]
1) Octanoyl-[acp] => [Glycine cleavage system H]-N6-octanoyl-L-lysine. Octanoyl-[acp] + Glycine cleavage system H <=> [Glycine cleavage system H]-N6-octanoyl-L-lysine + Acyl-carrier protein (R12428, EC 2.3.1.181). Catalysed by lipoyl(octanoyl) transferase: B379_12180.
2) [Glycine cleavage system H]-N6-octanoyl-L-lysine => Dihydrolipoylprotein. [Glycine cleavage system H]-N6-octanoyl-L-lysine + [Fe-S] cluster scaffold protein carrying a [4Fe-4S]2+ cluster + 2 S-Adenosyl-L-methionine + 2 Reduced [2Fe-2S] ferredoxin + 8 H+ <=> Dihydrolipoylprotein + [Fe-S] cluster scaffold protein + 2 Hydrogen sulfide + 4 Fe2+ + 2 L-Methionine + 2 5'-Deoxyadenosine + 2 Oxidized [2Fe-2S] ferredoxin (R12424, EC 2.8.1.8). Catalysed by lipoyl synthase: lipA (B379_08965).
3) Dihydrolipoylprotein => Enzyme N6-(dihydrolipoyl)lysine. Reaction R12432.

[Glycine cleavage system (module M00621, partly present)]
1) Glycine + Lipoylprotein <=> [Protein]-S8-aminomethyldihydrolipoyllysine + CO2 (R03425, EC 1.4.4.2). Catalysed by glycine cleavage system P protein (glycine dehydrogenase) subunit 1: B379_12165.
2) [Protein]-S8-aminomethyldihydrolipoyllysine + Tetrahydrofolate <=> Dihydrolipoylprotein + 5,10-Methylenetetrahydrofolate + Ammonia (R04125, EC 2.1.2.10). Catalysed by glycine cleavage system T protein (aminomethyltransferase): gcvT (B379_12160).
3) Dihydrolipoylprotein <=> Lipoylprotein. Dihydrolipoylprotein + NAD+ <=> Lipoylprotein + NADH + H+ (R03815, EC 1.8.1.4). Catalysed by dihydrolipoyl dehydrogenase: lpdA.
4) From the substrate of step 2: Glycine + Tetrahydrofolate => Ammonia + 5,10-Methylenetetrahydrofolate. Glycine + Tetrahydrofolate + NAD+ <=> 5,10-Methylenetetrahydrofolate + Ammonia + CO2 + NADH + H+ (R01221, EC 1.4.1.27). Catalysed by glycine cleavage system P protein (glycine dehydrogenase) subunit 1: B379_12165; dihydrolipoyl dehydrogenase: lpdA; glycine cleavage system T protein (aminomethyltransferase): gcvT; glycine cleavage system H protein: gcvH (B379_08820).

[Further reactions]
  [Lipoyl-carrier protein E2]-N6-octanoyl-L-lysine => Enzyme N6-(dihydrolipoyl)lysine. [Lipoyl-carrier protein E2]-N6-octanoyl-L-lysine + [Fe-S] cluster scaffold protein carrying a [4Fe-4S]2+ cluster + 2 S-Adenosyl-L-methionine + 2 Reduced [2Fe-2S] ferredoxin + 8 H+ <=> Enzyme N6-(dihydrolipoyl)lysine + [Fe-S] cluster scaffold protein + 2 Hydrogen sulfide + 4 Fe2+ + 2 L-Methionine + 2 5'-Deoxyadenosine + 2 Oxidized [2Fe-2S] ferredoxin (R12423, EC 2.8.1.8). Catalysed by lipoyl synthase: lipA.
  Links Enzyme N6-(dihydrolipoyl)lysine + 2-Methylpropanoyl-CoA and [Dihydrolipoyllysine-residue (2-methylpropanoyl)transferase] S-(2-methylpropanoyl)dihydrolipoyllysine. 2-Methylpropanoyl-CoA + Enzyme N6-(dihydrolipoyl)lysine <=> CoA + [Dihydrolipoyllysine-residue (2-methylpropanoyl)transferase] S-(2-methylpropanoyl)dihydrolipoyllysine (R02662, EC 2.3.1.168). Catalysed by 2-oxoisovalerate dehydrogenase E2 component (dihydrolipoyl transacylase): B379_12410.
  Links Enzyme N6-(dihydrolipoyl)lysine + (S)-2-Methylbutanoyl-CoA and [Dihydrolipoyllysine-residue (2-methylpropanoyl)transferase] S-(2-methylbutanoyl)dihydrolipoyllysine. (S)-2-Methylbutanoyl-CoA + Enzyme N6-(dihydrolipoyl)lysine <=> CoA + [Dihydrolipoyllysine-residue (2-methylpropanoyl)transferase] S-(2-methylbutanoyl)dihydrolipoyllysine (R03174, EC 2.3.1.168). Catalysed by 2-oxoisovalerate dehydrogenase E2 component (dihydrolipoyl transacylase): B379_12410.
  Links Enzyme N6-(dihydrolipoyl)lysine + 3-Methylbutanoyl-CoA and [Dihydrolipoyllysine-residue (2-methylpropanoyl)transferase] S-(3-methylbutanoyl)dihydrolipoyllysine. 3-Methylbutanoyl-CoA + Enzyme N6-(dihydrolipoyl)lysine <=> CoA + [Dihydrolipoyllysine-residue (2-methylpropanoyl)transferase] S-(3-methylbutanoyl)dihydrolipoyllysine (R04097, EC 2.3.1.168). Catalysed by 2-oxoisovalerate dehydrogenase E2 component (dihydrolipoyl transacylase): B379_12410.
  Links Thiamin diphosphate + 3-Methyl-2-oxobutanoic acid and 2-Methyl-1-hydroxypropyl-ThPP. 3-Methyl-2-oxobutanoic acid + Thiamin diphosphate <=> 2-Methyl-1-hydroxypropyl-ThPP + CO2 (R07599, EC 1.2.4.4). Catalysed by 2-oxoisovalerate dehydrogenase E1 component subunit alpha: B379_12400; 2-oxoisovalerate dehydrogenase E1 component subunit beta: B379_12405.
  Links 2-Methyl-1-hydroxypropyl-ThPP + Enzyme N6-(lipoyl)lysine and Thiamin diphosphate + [Dihydrolipoyllysine-residue (2-methylpropanoyl)transferase] S-(2-methylpropanoyl)dihydrolipoyllysine. 2-Methyl-1-hydroxypropyl-ThPP + Enzyme N6-(lipoyl)lysine <=> [Dihydrolipoyllysine-residue (2-methylpropanoyl)transferase] S-(2-methylpropanoyl)dihydrolipoyllysine + Thiamin diphosphate (R07600, EC 1.2.4.4). Catalysed by 2-oxoisovalerate dehydrogenase E1 component subunit alpha: B379_12400; 2-oxoisovalerate dehydrogenase E1 component subunit beta: B379_12405.
  Links Thiamin diphosphate + 4-Methyl-2-oxopentanoate and 3-Methyl-1-hydroxybutyl-ThPP. 4-Methyl-2-oxopentanoate + Thiamin diphosphate <=> 3-Methyl-1-hydroxybutyl-ThPP + CO2 (R07601, EC 1.2.4.4). Catalysed by 2-oxoisovalerate dehydrogenase E1 component subunit alpha: B379_12400; 2-oxoisovalerate dehydrogenase E1 component subunit beta: B379_12405.
  Links 3-Methyl-1-hydroxybutyl-ThPP + Enzyme N6-(lipoyl)lysine and Thiamin diphosphate + [Dihydrolipoyllysine-residue (2-methylpropanoyl)transferase] S-(3-methylbutanoyl)dihydrolipoyllysine. 3-Methyl-1-hydroxybutyl-ThPP + Enzyme N6-(lipoyl)lysine <=> [Dihydrolipoyllysine-residue (2-methylpropanoyl)transferase] S-(3-methylbutanoyl)dihydrolipoyllysine + Thiamin diphosphate (R07602, EC 1.2.4.4). Catalysed by 2-oxoisovalerate dehydrogenase E1 component subunit alpha: B379_12400; 2-oxoisovalerate dehydrogenase E1 component subunit beta: B379_12405.
  Links Thiamin diphosphate + (S)-3-Methyl-2-oxopentanoic acid and 2-Methyl-1-hydroxybutyl-ThPP. (S)-3-Methyl-2-oxopentanoic acid + Thiamin diphosphate <=> 2-Methyl-1-hydroxybutyl-ThPP + CO2 (R07603, EC 1.2.4.4). Catalysed by 2-oxoisovalerate dehydrogenase E1 component subunit alpha: B379_12400; 2-oxoisovalerate dehydrogenase E1 component subunit beta: B379_12405.
  Links 2-Methyl-1-hydroxybutyl-ThPP + Enzyme N6-(lipoyl)lysine and Thiamin diphosphate + [Dihydrolipoyllysine-residue (2-methylpropanoyl)transferase] S-(2-methylbutanoyl)dihydrolipoyllysine. 2-Methyl-1-hydroxybutyl-ThPP + Enzyme N6-(lipoyl)lysine <=> [Dihydrolipoyllysine-residue (2-methylpropanoyl)transferase] S-(2-methylbutanoyl)dihydrolipoyllysine + Thiamin diphosphate (R07604, EC 1.2.4.4). Catalysed by 2-oxoisovalerate dehydrogenase E1 component subunit alpha: B379_12400; 2-oxoisovalerate dehydrogenase E1 component subunit beta: B379_12405.

[Modules complete in this genome]
  Pyruvate oxidation, pyruvate => acetyl-CoA (M00307)
  Lipoic acid biosynthesis, animals and bacteria, octanoyl-ACP => dihydrolipoyl-H => dihydrolipoyl-E2 (M00883)
